Organism: Saccharum spontaneum
Source: MapMan bin assignment (PLAZA 5.0)

Genes assigned to this bin (9):
Sspon.07G0001520-1A, Sspon.05G0033160-2D, Sspon.07G0001510-2B, Sspon.07G0006870-1A, Sspon.05G0033160-1C, Sspon.07G0001510-1A, Sspon.07G0001510-4D, Sspon.07G0001510-3C, Sspon.07G0006870-2C

MapMan bin: Protein biosynthesis > ribosome biogenesis > large ribosomal subunit (LSU) > LSU proteome > component RPP2
Identifier: 17.1.2.1.47
Parent bin: Protein biosynthesis > ribosome biogenesis > large ribosomal subunit (LSU) > LSU proteome
